MapMan bin: Redox homeostasis > ascorbate-based redox regulation > ascorbate metabolism > ascorbate transporter
Species: Ceratophyllum demersum
Database: MapMan bin assignment (PLAZA 5.0)
Identifier: 10.5.6.3
Parent bin: Redox homeostasis > ascorbate-based redox regulation > ascorbate metabolism

Genes assigned to this bin (3):
- CDE09G0921
- CDE02G2754
- CDE09G0050
